A KEGG organism pathway
Organism: Kryptolebias marmoratus (mangrove rivulus) (Eukaryotes > Animals > Fishes > other Teleostei)
Projected from a reference pathway through KEGG orthologs, so not all of it need apply to this organism.

Reactions
- Phosphatidylcholine => Linoleate. Phosphatidylcholine + H2O <=> 1-Acyl-sn-glycero-3-phosphocholine + Linoleate (R07064, EC 3.1.1.4). Catalysed by secretory phospholipase A2: pla2g12b (108234012), 108234954, 108234966, 108236470, pla2g12a (108236780), 108241396, pla2g10 (108243698), 108247143, proca1 (108247278), 108248229; phospholipase B1, membrane-associated: plb1 (108233136), 108233399; cytosolic phospholipase A2: pla2g4ab (108238355), 108245365; calcium-independent phospholipase A2: pla2g6 (108234330); HRAS-like suppressor 3: 108231218, 108245852.
- Linoleate => 9(10)-EpOME. Linoleate + Oxygen + NADPH + H+ <=> 9(10)-EpOME + NADP+ + H2O (R07055, EC 1.14.14.1). Catalysed by cytochrome P450 family 2 subfamily J: 108230681, 108230682, 108230683, 108230684, 108230685; cytochrome P450 family 3 subfamily A: 108244157, 108244648.
- Linoleate => 12(13)-EpOME. Linoleate + Oxygen + NADPH + H+ <=> 12(13)-EpOME + NADP+ + H2O (R07056, EC 1.14.14.1). Catalysed by cytochrome P450 family 2 subfamily J: 108230681, 108230682, 108230683, 108230684, 108230685; cytochrome P450 family 3 subfamily A: 108244157, 108244648.

The pathway described above: Linoleic acid metabolism - Kryptolebias marmoratus (mangrove rivulus)
KEGG pathway kmr00591
Class: Metabolism > Lipid metabolism
